# Bacillus licheniformis DSM 1969

Carbohydrate-active enzymes of this genome, by CAZy family (locus or protein name [GenBank protein]).
Taxonomy ID: 1402
Lineage: cellular organisms; Bacteria; Bacillati; Bacillota; Bacilli; Caryophanales; Bacillaceae; Bacillus; Bacillus subtilis group
Glycoside Hydrolases (GH) in 51 proteins; GlycosylTransferases (GT) in 39 proteins; Polysaccharide Lyases (PL) in 7 proteins; Carbohydrate Esterases (CE) in 15 proteins; Carbohydrate-Binding Modules (CBM) in 26 proteins

GH1
  P5609_014285 [XSC70408.1]
  P5609_022415 [XSC71761.1]
  P5609_022335 [XSC71749.1]
  P5609_002445 [XSC72291.1]
  P5609_022205 [XSC71724.1]
GH3
  P5609_001480 [XSC72125.1]
GH3+CBM92
  P5609_019275 (fragment) [XSC71231.1]
GH4
  P5609_006290 (MelA) [XSC72900.1]
  P5609_002185 [XSC72246.1]
  P5609_004800 (GlvA) [XSC72660.1]
GH5
  P5609_009800 [XSC73505.1]
GH5+CBM3
  P5609_010825 [XSC73879.1]
GH9+CBM3
  P5609_009790 [XSC73503.1]
GH13
  P5609_003825 [XSC72499.1]
  P5609_018125 [XSC71034.1]
  P5609_003785 (AmyS) [XSC72495.1]
  P5609_004505 (TreC) [XSC72611.1]
GH18
  P5609_002205 [XSC72249.1]
GH18+CBM5
  P5609_002200 [XSC73792.1]
GH23
  P5609_006870 [XSC72994.1]
  P5609_011510 [XSC69924.1]
  P5609_012850 [XSC73892.1]
GH26
  P5609_004170 [XSC72556.1]
GH28
  P5609_019120 [XSC71205.1]
GH31
  P5609_019270 (YicI) [XSC71230.1]
GH32
  P5609_022235 [XSC71730.1]
  P5609_019850 [XSC71327.1]
  P5609_021475 [XSC71601.1]
GH42
  P5609_002735 [XSC72337.1]
  P5609_022740 [XSC71815.1]
  P5609_007550 [XSC73108.1]
GH43
  P5609_022450 [XSC71768.1]
  P5609_007090 [XSC73033.1]
  P5609_016785 [XSC70821.1]
GH43+CBM91
  P5609_004845 [XSC72669.1]
  P5609_004840 [XSC72668.1]
GH48
  P5609_009795 [XSC73504.1]
GH51
  P5609_016745 [XSC70816.1]
GH53
  P5609_022735 [XSC73978.1]
GH68
  P5609_019845 [XSC71326.1]
GH73
  P5609_020525 [XSC71439.1]
GH105
  P5609_007490 [XSC73098.1]
  P5609_017435 [XSC70933.1]
GH126
  P5609_022510 [XSC73975.1]
GH171
  P5609_001475 [XSC72124.1]
GHnc
  P5609_007310 [XSC73067.1]
GT1
  P5609_003130 [XSC72400.1]
  P5609_004720 [XSC72647.1]
  P5609_010125 (YjiC) [XSC73556.1]
GT2
  P5609_004565 [XSC72622.1]
  P5609_021460 [XSC71598.1]
  P5609_011275 [XSC73752.1]
  P5609_019745 [XSC71308.1]
  P5609_022285 [XSC71739.1]
  P5609_004935 [XSC72684.1]
  P5609_020420 (TuaG) [XSC71424.1]
  P5609_019735 [XSC71306.1]
  P5609_019760 [XSC71310.1]
  P5609_022135 (fragment) [XSC71713.1]
  P5609_022525 [XSC71780.1]
GT4
  P5609_014825 [XSC70503.1]
  P5609_020445 (TuaC) [XSC71428.1]
  P5609_020415 (TuaH) [XSC71423.1]
  P5609_017580 [XSC70958.1]
  P5609_011530 [XSC69928.1]
  P5609_013425 (BshA) [XSC70261.1]
GT4+GT2
  P5609_004560 [XSC72621.1]
GT4+GT4
  P5609_020500 [XSC71436.1]
GT5
  P5609_017755 (GlgA) [XSC70991.1]
GT8
  P5609_021695 [XSC71639.1]
GT26
  P5609_020515 [XSC73957.1]
GT28
  P5609_013155 [XSC70218.1]
  P5609_018050 [XSC71023.1]
GT35
  P5609_017750 [XSC70990.1]
GT51
  P5609_013355 [XSC70249.1]
  P5609_006010 [XSC72853.1]
GT119
  P5609_003755 (FtsW) [XSC72490.1]
  P5609_003750 (RodA) [XSC72489.1]
  P5609_021525 [XSC71608.1]
  P5609_021520 [XSC71607.1]
  P5609_008900 [XSC73347.1]
  P5609_009085 (SpovE) [XSC73380.1]
GT122
  P5609_019750 [XSC71309.1]
GTnc
  P5609_004550 (fragment) [XSC72619.1]
PL1
  P5609_022010 [XSC71691.1]
  P5609_007660 [XSC73127.1]
PL3
  P5609_020140 [XSC71372.1]
PL9
  P5609_010850 [XSC73678.1]
PL11
  P5609_007535 [XSC73105.1]
  P5609_007515 [XSC73841.1]
CE4
  P5609_013765 [XSC70319.1]
  P5609_004665 (PdaA) [XSC73814.1]
  P5609_001295 (PdaB) [XSC72095.1]
  P5609_003780 [XSC72494.1]
  P5609_005710 [XSC72798.1]
  P5609_009865 [XSC73861.1]
CE7
  P5609_002405 [XSC72284.1]
CE8
  P5609_019055 [XSC71197.1]
CE9
  P5609_023015 (NagA) [XSC71859.1]
CE12
  P5609_007500 [XSC73099.1]
  P5609_007530 [XSC73104.1]
  P5609_007545 [XSC73107.1]
  P5609_021860 [XSC71664.1]
CE14
  P5609_013430 (Bshb1) [XSC73895.1]
CEnc
  P5609_015620 [XSC70632.1]
CBM6
  P5609_019285 [XSC73948.1]
CBM13+PL1
  P5609_016900 (fragment) [XSC70842.1]
CBM34+GH13
  P5609_003795 [XSC72496.1]
CBM48+GH13
  P5609_017770 (GlgB) [XSC70994.1]
CBM50
  P5609_013710 [XSC73900.1]
  P5609_008260 [XSC73239.1]
  P5609_016185 (SafA) [XSC70724.1]
  P5609_007315 [XSC73068.1]
  P5609_008495 [XSC73274.1]
  P5609_016335 [XSC70751.1]
CBM50+CBM50
  P5609_005550 [XSC72768.1]
  P5609_013745 [XSC70315.1]
  P5609_011555 [XSC69932.1]
  P5609_007155 [XSC73043.1]
CBM50+CBM50+CBM50+CBM50
  P5609_011845 [XSC69982.1]
CBM50+CBM50+GH18
  P5609_000130 [XSC71905.1]
  P5609_010145 [XSC73560.1]
CBM63
  P5609_011880 [XSC69988.1]
CBM68+CBM48+GH13
  P5609_017325 (PulA) [XSC70914.1]